Glycolysis in Lachancea fermentati
Subsystem of ecModel_batch_curated (Yeast-Species-GEMs, ec_Lachancea_fermentati_GEM), a genome-scale metabolic model of Lachancea fermentati. It holds 131 reactions and 50 genes.

1. 3-methyl-2-oxobutanoate decarboxylase, EC 4.1.1.-, 4.1.1.1, 4.1.1.43, 4.1.1.74
   3-methyl-2-oxobutanoate + H+ -> carbon dioxide + isobutyraldehyde  (cytoplasm)
   Genes: A0A1G4MB06_LACFM or A0A1G4MFR8_LACFM or A0A1G4MFR8_LACFM

2. aldehyde dehydrogenase (isobutyl alcohol, NADP), EC 1.1.1.2
   H+ + isobutyraldehyde + NADPH -> isobutanol + NADP(+)  (cytoplasm)
   Genes: A0A1G4MB31_LACFM or A0A1G4MCX3_LACFM or A0A1G4M7E2_LACFM

3. aldehyde dehydrogenase (acetaldehyde, NADP), EC 1.2.1.4
   acetaldehyde + H2O + NADP(+) -> acetate + 2 H+ + NADPH  (cytoplasm)
   Genes: A0A1G4MIB6_LACFM or A0A1G4MIB6_LACFM or A0A1G4M7Q9_LACFM or A0A1G4MC91_LACFM

4. acetyl-CoA synthetase (arm)
   acetate + ATP + coenzyme A -> pmet_r_0112  (cytoplasm)
   Genes: A0A1G4MJU6_LACFM or A0A1G4MCL2_LACFM

5. acetyl-CoA synthetase (No1)
   pmet_r_0112 + 4.1708e-06 prot_A0A1G4MJU6 -> acetyl-CoA + AMP + diphosphate  (cytoplasm)
   Genes: A0A1G4MJU6_LACFM

6. acetyl-CoA synthetase (No2)
   pmet_r_0112 + 4.1708e-06 prot_A0A1G4MCL2 -> acetyl-CoA + AMP + diphosphate  (cytoplasm)
   Genes: A0A1G4MCL2_LACFM

7. aldehyde dehydrogenase (indole-3-acetaldehyde, NADP), EC 1.2.1.4
   H2O + indol-3-ylacetaldehyde + NADP(+) -> 2 H+ + indole-3-acetate + NADPH  (cytoplasm)
   Genes: A0A1G4MIB6_LACFM or A0A1G4MIB6_LACFM or A0A1G4M7Q9_LACFM or A0A1G4MC91_LACFM

8. aldehyde dehydrogenase (isobutyl alcohol, NAD) (arm)
   H+ + isobutyraldehyde + NADH -> pmet_r_0182  (cytoplasm)
   Genes: A0A1G4M7H2_LACFM or A0A1G4MF63_LACFM or A0A1G4MBD6_LACFM or A0A1G4MBD6_LACFM or A0A1G4MBM3_LACFM

9. aldehyde dehydrogenase (isobutyl alcohol, NAD) (No1)
   8.0515e-06 prot_A0A1G4M7H2 + pmet_r_0182 -> isobutanol + NAD  (cytoplasm)
   Genes: A0A1G4M7H2_LACFM

10. aldehyde dehydrogenase (isobutyl alcohol, NAD) (No2)
   8.0515e-06 prot_A0A1G4MF63 + pmet_r_0182 -> isobutanol + NAD  (cytoplasm)
   Genes: A0A1G4MF63_LACFM

11. aldehyde dehydrogenase (isobutyl alcohol, NAD) (No3)
   8.0515e-06 prot_A0A1G4MBD6 + pmet_r_0182 -> isobutanol + NAD  (cytoplasm)
   Genes: A0A1G4MBD6_LACFM

12. aldehyde dehydrogenase (isobutyl alcohol, NAD) (No4)
   8.0515e-06 prot_A0A1G4MBM3 + pmet_r_0182 -> isobutanol + NAD  (cytoplasm)
   Genes: A0A1G4MBD6_LACFM

13. 3-methyl-2-oxopentanoate decarboxylase, EC 4.1.1.-, 4.1.1.1, 4.1.1.43, 4.1.1.74
   (S)-3-methyl-2-oxopentanoate + H+ -> 2-methylbutanal + carbon dioxide  (cytoplasm)
   Genes: A0A1G4MB06_LACFM or A0A1G4MFR8_LACFM or A0A1G4MFR8_LACFM

14. aldehyde dehydrogenase (2-methylbutanol, NADP), EC 1.1.1.-, 1.1.1.2
   2-methylbutanal + H+ + NADPH -> 2-methylbutanol + NADP(+)  (cytoplasm)
   Genes: A0A1G4MB31_LACFM or A0A1G4MCX3_LACFM or A0A1G4MEW5_LACFM or A0A1G4M7E2_LACFM

15. aldehyde dehydrogenase (2-methylbutanol, NAD) (arm)
   2-methylbutanal + H+ + NADH -> pmet_r_0166  (cytoplasm)
   Genes: A0A1G4M7H2_LACFM or A0A1G4MF63_LACFM or A0A1G4MBD6_LACFM or A0A1G4MBD6_LACFM or A0A1G4MBM3_LACFM

16. aldehyde dehydrogenase (2-methylbutanol, NAD) (No1)
   pmet_r_0166 + 8.0515e-06 prot_A0A1G4M7H2 -> 2-methylbutanol + NAD  (cytoplasm)
   Genes: A0A1G4M7H2_LACFM

17. aldehyde dehydrogenase (2-methylbutanol, NAD) (No2)
   pmet_r_0166 + 8.0515e-06 prot_A0A1G4MF63 -> 2-methylbutanol + NAD  (cytoplasm)
   Genes: A0A1G4MF63_LACFM

18. aldehyde dehydrogenase (2-methylbutanol, NAD) (No3)
   pmet_r_0166 + 8.0515e-06 prot_A0A1G4MBD6 -> 2-methylbutanol + NAD  (cytoplasm)
   Genes: A0A1G4MBD6_LACFM

19. aldehyde dehydrogenase (2-methylbutanol, NAD) (No4)
   pmet_r_0166 + 8.0515e-06 prot_A0A1G4MBM3 -> 2-methylbutanol + NAD  (cytoplasm)
   Genes: A0A1G4MBD6_LACFM

20. 4-methyl-2-oxopentanoate decarboxylase, EC 4.1.1.-
   4-methyl-2-oxopentanoate + H+ -> 3-methylbutanal + carbon dioxide  (cytoplasm)
   Genes: A0A1G4MB06_LACFM or A0A1G4MFR8_LACFM or A0A1G4MFR8_LACFM

21. aldehyde dehydrogenase (isoamyl alcohol, NADP), EC 1.1.1.2
   3-methylbutanal + H+ + NADPH -> isoamylol + NADP(+)  (cytoplasm)
   Genes: A0A1G4MB31_LACFM or A0A1G4MCX3_LACFM or A0A1G4M7E2_LACFM

22. aldehyde dehydrogenase (isoamyl alcohol, NAD) (arm)
   3-methylbutanal + H+ + NADH -> pmet_r_0179  (cytoplasm)
   Genes: A0A1G4M7H2_LACFM or A0A1G4MF63_LACFM or A0A1G4MBD6_LACFM or A0A1G4MBD6_LACFM or A0A1G4MBM3_LACFM

23. aldehyde dehydrogenase (isoamyl alcohol, NAD) (No1)
   8.0515e-06 prot_A0A1G4M7H2 + pmet_r_0179 -> isoamylol + NAD  (cytoplasm)
   Genes: A0A1G4M7H2_LACFM

24. aldehyde dehydrogenase (isoamyl alcohol, NAD) (No2)
   8.0515e-06 prot_A0A1G4MF63 + pmet_r_0179 -> isoamylol + NAD  (cytoplasm)
   Genes: A0A1G4MF63_LACFM

25. aldehyde dehydrogenase (isoamyl alcohol, NAD) (No3)
   8.0515e-06 prot_A0A1G4MBD6 + pmet_r_0179 -> isoamylol + NAD  (cytoplasm)
   Genes: A0A1G4MBD6_LACFM

26. aldehyde dehydrogenase (isoamyl alcohol, NAD) (No4)
   8.0515e-06 prot_A0A1G4MBM3 + pmet_r_0179 -> isoamylol + NAD  (cytoplasm)
   Genes: A0A1G4MBD6_LACFM

27. mitochondrial alcohol dehydrogenase, EC 1.1.1.1
   acetaldehyde + H+ + NADH -> ethanol + NAD  (mitochondrion)
   Genes: A0A1G4MI05_LACFM or A0A1G4MF63_LACFM or A0A1G4MBD6_LACFM or A0A1G4MBD6_LACFM or A0A1G4MBM3_LACFM

28. aldehyde dehydrogenase (2-methylbutanol, NAD), EC 1.1.1.1
   2-methylbutanal + H+ + NADH -> 2-methylbutanol + NAD  (mitochondrion)
   Genes: A0A1G4MI05_LACFM or A0A1G4MF63_LACFM or A0A1G4MBD6_LACFM or A0A1G4MBD6_LACFM or A0A1G4MBM3_LACFM

29. aldehyde dehydrogenase (2-phenylethanol, NAD), EC 1.1.1.1
   H+ + NADH + phenylacetaldehyde -> 2-phenylethanol + NAD  (mitochondrion)
   Genes: A0A1G4MI05_LACFM or A0A1G4MF63_LACFM or A0A1G4MBD6_LACFM or A0A1G4MBD6_LACFM or A0A1G4MBM3_LACFM

30. aldehyde dehydrogenase (2-phenylethanol, NADP), EC 1.1.1.2
   H+ + NADPH + phenylacetaldehyde -> 2-phenylethanol + NADP(+)  (cytoplasm)
   Genes: A0A1G4MB31_LACFM or A0A1G4MCX3_LACFM or A0A1G4M7E2_LACFM

31. aldehyde dehydrogenase (3-aminopropanal, NAD), EC 1.2.1.3
   3-aminopropanal + H2O + NAD -> beta-alanine + 2 H+ + NADH  (cytoplasm)
   Genes: A0A1G4MDK2_LACFM or A0A1G4M9Y4_LACFM or A0A1G4MDP3_LACFM

32. aldehyde dehydrogenase (acetylaldehyde, NAD), EC 1.2.1.5
   acetaldehyde + H2O + NAD -> acetate + 2 H+ + NADH  (mitochondrion)
   Genes: A0A1G4MIB6_LACFM or A0A1G4MIB6_LACFM or A0A1G4M7Q9_LACFM or A0A1G4MC91_LACFM

33. acetyl-CoA synthetase (arm)
   acetate + ATP + coenzyme A -> pmet_r_0113  (mitochondrion)
   Genes: A0A1G4MJU6_LACFM or A0A1G4MCL2_LACFM

34. acetyl-CoA synthetase (No1)
   4.1708e-06 prot_A0A1G4MJU6 [cytoplasm] + pmet_r_0113 [mitochondrion] -> acetyl-CoA [mitochondrion] + AMP [mitochondrion] + diphosphate [mitochondrion]
   Genes: A0A1G4MJU6_LACFM

35. acetyl-CoA synthetase (No2)
   4.1708e-06 prot_A0A1G4MCL2 [cytoplasm] + pmet_r_0113 [mitochondrion] -> acetyl-CoA [mitochondrion] + AMP [mitochondrion] + diphosphate [mitochondrion]
   Genes: A0A1G4MCL2_LACFM

36. aldehyde dehydrogenase (acetylaldehyde, NADP), EC 1.2.1.5
   acetaldehyde + H2O + NADP(+) -> acetate + 2 H+ + NADPH  (mitochondrion)
   Genes: A0A1G4MIB6_LACFM or A0A1G4MIB6_LACFM or A0A1G4M7Q9_LACFM or A0A1G4MC91_LACFM

37. aldehyde dehydrogenase (indole-3-acetaldehyde, NAD), EC 1.2.1.5
   H2O + indol-3-ylacetaldehyde + NAD -> 2 H+ + indole-3-acetate + NADH  (mitochondrion)
   Genes: A0A1G4MIB6_LACFM or A0A1G4MIB6_LACFM or A0A1G4M7Q9_LACFM or A0A1G4MC91_LACFM

38. aldehyde dehydrogenase (indole-3-acetaldehyde, NADP), EC 1.2.1.5
   H2O + indol-3-ylacetaldehyde + NADP(+) -> 2 H+ + indole-3-acetate + NADPH  (mitochondrion)
   Genes: A0A1G4MIB6_LACFM or A0A1G4MIB6_LACFM or A0A1G4M7Q9_LACFM or A0A1G4MC91_LACFM

39. aldehyde dehydrogenase (isoamyl alcohol, NAD), EC 1.1.1.1
   3-methylbutanal + H+ + NADH -> isoamylol + NAD  (mitochondrion)
   Genes: A0A1G4MI05_LACFM or A0A1G4MF63_LACFM or A0A1G4MBD6_LACFM or A0A1G4MBD6_LACFM or A0A1G4MBM3_LACFM

40. aldehyde dehydrogenase (isobutyl alcohol, NAD), EC 1.1.1.1
   H+ + isobutyraldehyde + NADH -> isobutanol + NAD  (mitochondrion)
   Genes: A0A1G4MI05_LACFM or A0A1G4MF63_LACFM or A0A1G4MBD6_LACFM or A0A1G4MBD6_LACFM or A0A1G4MBM3_LACFM

41. aldehyde dehydrogenase (phenylacetaldehyde, NAD), EC 1.2.1.3
   H2O + NAD + phenylacetaldehyde -> 2 H+ + NADH + phenylacetic acid  (cytoplasm)
   Genes: A0A1G4MDK2_LACFM or A0A1G4MDP3_LACFM

42. aldehyde dehydrogenase (tryptophol, NAD), EC 1.1.1.1
   H+ + indol-3-ylacetaldehyde + NADH -> NAD + tryptophol  (mitochondrion)
   Genes: A0A1G4MI05_LACFM or A0A1G4MF63_LACFM or A0A1G4MBD6_LACFM or A0A1G4MBD6_LACFM or A0A1G4MBM3_LACFM

43. Aminobutyraldehyde dehydrogenase, EC 1.2.1.5
   4-aminobutanal + H2O + NAD -> gamma-aminobutyrate + 2 H+ + NADH  (mitochondrion)
   Genes: A0A1G4MIB6_LACFM or A0A1G4MIB6_LACFM or A0A1G4M7Q9_LACFM or A0A1G4MC91_LACFM

44. indole-3-pyruvate decarboxylase, EC 4.1.1.-, 4.1.1.1, 4.1.1.43, 4.1.1.74
   H+ + indole-3-pyruvate -> carbon dioxide + indol-3-ylacetaldehyde  (cytoplasm)
   Genes: A0A1G4MB06_LACFM or A0A1G4MFR8_LACFM or A0A1G4MFR8_LACFM

45. aldehyde dehydrogenase (tryptophol, NAD) (arm)
   H+ + indol-3-ylacetaldehyde + NADH -> pmet_r_0186  (cytoplasm)
   Genes: A0A1G4M7H2_LACFM or A0A1G4MF63_LACFM or A0A1G4MBD6_LACFM or A0A1G4MBD6_LACFM or A0A1G4MBM3_LACFM

46. aldehyde dehydrogenase (tryptophol, NAD) (No1)
   8.0515e-06 prot_A0A1G4M7H2 + pmet_r_0186 -> NAD + tryptophol  (cytoplasm)
   Genes: A0A1G4M7H2_LACFM

47. aldehyde dehydrogenase (tryptophol, NAD) (No2)
   8.0515e-06 prot_A0A1G4MF63 + pmet_r_0186 -> NAD + tryptophol  (cytoplasm)
   Genes: A0A1G4MF63_LACFM

48. aldehyde dehydrogenase (tryptophol, NAD) (No3)
   8.0515e-06 prot_A0A1G4MBD6 + pmet_r_0186 -> NAD + tryptophol  (cytoplasm)
   Genes: A0A1G4MBD6_LACFM

49. aldehyde dehydrogenase (tryptophol, NAD) (No4)
   8.0515e-06 prot_A0A1G4MBM3 + pmet_r_0186 -> NAD + tryptophol  (cytoplasm)
   Genes: A0A1G4MBD6_LACFM

50. phosphoenolpyruvate carboxykinase, EC 4.1.1.49
   ATP + oxaloacetate -> ADP + carbon dioxide + phosphoenolpyruvate  (cytoplasm)
   Genes: A0A1G4ME49_LACFM

51. enolase (reversible), EC 4.2.1.11
   H2O + phosphoenolpyruvate -> 2-phospho-D-glyceric acid  (cytoplasm)
   Genes: A0A1G4MJD1_LACFM or A0A1G4MCE7_LACFM

52. enolase, EC 4.2.1.11
   2-phospho-D-glyceric acid -> H2O + phosphoenolpyruvate  (cytoplasm)
   Genes: A0A1G4MJD1_LACFM or A0A1G4MCE7_LACFM

53. pyruvate kinase (No1)
   ADP + H+ + phosphoenolpyruvate + 1.1973e-06 prot_A0A1G4MCB7 -> ATP + pyruvate  (cytoplasm)
   Genes: A0A1G4MCB7_LACFM

54. pyruvate decarboxylase, EC 4.1.1.-, 4.1.1.1, 4.1.1.43, 4.1.1.74
   H+ + pyruvate -> acetaldehyde + carbon dioxide  (cytoplasm)
   Genes: A0A1G4MB06_LACFM or A0A1G4MFR8_LACFM or A0A1G4MFR8_LACFM

55. acetaldehyde condensation, EC 4.1.1.-, 4.1.1.1, 4.1.1.43, 4.1.1.74
   2 acetaldehyde -> (R)-acetoin  (cytoplasm)
   Genes: A0A1G4MB06_LACFM or A0A1G4MFR8_LACFM or A0A1G4MFR8_LACFM

56. pyruvate decarboxylase (acetoin-forming), EC 4.1.1.-, 4.1.1.1, 4.1.1.43, 4.1.1.74
   acetaldehyde + H+ + pyruvate -> (R)-acetoin + carbon dioxide  (cytoplasm)
   Genes: A0A1G4MB06_LACFM or A0A1G4MFR8_LACFM or A0A1G4MFR8_LACFM

57. alcohol dehydrogenase, (acetaldehyde to ethanol), EC 1.1.1.1
   acetaldehyde + H+ + NADH -> ethanol + NAD  (cytoplasm)
   Genes: A0A1G4MF63_LACFM or A0A1G4MBD6_LACFM or A0A1G4MBD6_LACFM or A0A1G4MBM3_LACFM

58. alcohol dehydrogenase (ethanol to acetaldehyde), EC 1.1.1.1
   ethanol + NAD -> acetaldehyde + H+ + NADH  (cytoplasm)
   Genes: A0A1G4MF63_LACFM or A0A1G4MBD6_LACFM or A0A1G4MBD6_LACFM or A0A1G4MBM3_LACFM

59. acetaldehyde dehydrogenase, EC 1.2.1.3
   acetaldehyde + H2O + NAD -> acetate + H+ + NADH  (cytoplasm)
   Genes: A0A1G4MIB6_LACFM or A0A1G4MDK2_LACFM or A0A1G4MIB6_LACFM or A0A1G4M7Q9_LACFM or A0A1G4M9Y4_LACFM or A0A1G4MDP3_LACFM or A0A1G4MC91_LACFM

60. phosphoglycerate mutase (reversible) (arm)
   2-phospho-D-glyceric acid -> pmet_r_0893_REV  (cytoplasm)
   Genes: A0A1G4MDH0_LACFM or A0A1G4M6U4_LACFM

61. phosphoglycerate mutase (reversible) (No1)
   5.2411e-07 prot_A0A1G4MDH0 + pmet_r_0893_REV -> 3-phosphonato-D-glycerate(3-)  (cytoplasm)
   Genes: A0A1G4MDH0_LACFM

62. phosphoglycerate mutase (arm)
   3-phosphonato-D-glycerate(3-) -> pmet_r_0893  (cytoplasm)
   Genes: A0A1G4MDH0_LACFM or A0A1G4M6U4_LACFM

63. phosphoglycerate mutase (No1)
   pmet_r_0893 + 5.2411e-07 prot_A0A1G4MDH0 -> 2-phospho-D-glyceric acid  (cytoplasm)
   Genes: A0A1G4MDH0_LACFM

64. phosphoglycerate mutase (No2)
   5.2411e-07 prot_A0A1G4M6U4 + pmet_r_0893 -> 2-phospho-D-glyceric acid  (cytoplasm)
   Genes: A0A1G4M6U4_LACFM

65. phosphoglycerate kinase (reversible) (No1)
   3-phosphonato-D-glycerate(3-) + ATP + 7.8468e-07 prot_A0A1G4MFW4 -> 1,3-bisphospho-D-glycerate + ADP  (cytoplasm)
   Genes: A0A1G4MFW4_LACFM

66. diphosphoglyceromutase (No1)
   1,3-bisphospho-D-glycerate + 5.2411e-07 prot_A0A1G4M6U4 -> 2,3-bisphospho-D-glyceric acid + H+  (cytoplasm)
   Genes: A0A1G4M6U4_LACFM

67. diphosphoglyceromutase (reversible) (No1)
   2,3-bisphospho-D-glyceric acid + H+ + 5.2411e-07 prot_A0A1G4M6U4 -> 1,3-bisphospho-D-glycerate  (cytoplasm)
   Genes: A0A1G4M6U4_LACFM

68. phosphoglycerate kinase (No1)
   1,3-bisphospho-D-glycerate + ADP + 2.8842e-07 prot_A0A1G4MFW4 -> 3-phosphonato-D-glycerate(3-) + ATP  (cytoplasm)
   Genes: A0A1G4MFW4_LACFM

69. glyceraldehyde-3-phosphate dehydrogenase (reversible) (No1)
   1,3-bisphospho-D-glycerate + H+ + NADH + 3.7742e-06 prot_A0A1G4MA13 -> glyceraldehyde 3-phosphate + NAD + phosphate  (cytoplasm)
   Genes: A0A1G4MA13_LACFM

70. glyceraldehyde-3-phosphate dehydrogenase (No1)
   glyceraldehyde 3-phosphate + NAD + phosphate + 9.5785e-06 prot_A0A1G4MA13 -> 1,3-bisphospho-D-glycerate + H+ + NADH  (cytoplasm)
   Genes: A0A1G4MA13_LACFM

71. fructose-bisphosphate aldolase (reversible) (No1)
   dihydroxyacetone phosphate + glyceraldehyde 3-phosphate + 0.13889 prot_A0A1G4MFG0 -> D-fructose 1,6-bisphosphate  (cytoplasm)
   Genes: A0A1G4MFG0_LACFM

72. fructose-bisphosphatase, EC 3.1.3.11
   D-fructose 1,6-bisphosphate + H2O -> D-fructose 6-phosphate + phosphate  (cytoplasm)
   Genes: A0A1G4MD88_LACFM

73. phosphofructokinase (arm)
   ATP + D-fructose 6-phosphate -> pmet_r_0886  (cytoplasm)
   Genes: A0A1G4M956_LACFM or A0A1G4MJ32_LACFM

74. phosphofructokinase (No1)
   pmet_r_0886 + 7.7809e-07 prot_A0A1G4M956 -> ADP + D-fructose 1,6-bisphosphate + H+  (cytoplasm)
   Genes: A0A1G4M956_LACFM

75. fructose-bisphosphate aldolase (No1)
   D-fructose 1,6-bisphosphate + 4.3066e-06 prot_A0A1G4MFG0 -> dihydroxyacetone phosphate + glyceraldehyde 3-phosphate  (cytoplasm)
   Genes: A0A1G4MFG0_LACFM

76. triose-phosphate isomerase (No1)
   dihydroxyacetone phosphate + 5.5556e-07 prot_A0A1G4MCS9 -> glyceraldehyde 3-phosphate  (cytoplasm)
   Genes: A0A1G4MCS9_LACFM

77. triose-phosphate isomerase (reversible) (No1)
   glyceraldehyde 3-phosphate + 1.6633e-08 prot_A0A1G4MCS9 -> dihydroxyacetone phosphate  (cytoplasm)
   Genes: A0A1G4MCS9_LACFM

78. D-fructose 1-phosphate D-glyceraldehyde-3-phosphate-lyase (reversible) (No1)
   D-glyceraldehyde + dihydroxyacetone phosphate + 0.13889 prot_A0A1G4MFG0 -> D-fructose 1-phosphate  (cytoplasm)
   Genes: A0A1G4MFG0_LACFM

79. D-fructose 1-phosphate D-glyceraldehyde-3-phosphate-lyase (No1)
   D-fructose 1-phosphate + 4.5687e-05 prot_A0A1G4MFG0 -> D-glyceraldehyde + dihydroxyacetone phosphate  (cytoplasm)
   Genes: A0A1G4MFG0_LACFM

80. sedoheptulose 1,7-bisphosphate D-glyceraldehyde-3-phosphate-lyase (reversible) (No1)
   D-erythrose 4-phosphate + dihydroxyacetone phosphate + 0.13889 prot_A0A1G4MFG0 -> sedoheptulose 1,7-bisphosphate  (cytoplasm)
   Genes: A0A1G4MFG0_LACFM

81. sedoheptulose bisphosphatase, EC 3.1.3.37
   sedoheptulose 1,7-bisphosphate -> phosphate + sedoheptulose 7-phosphate  (cytoplasm)
   Genes: A0A1G4MHC8_LACFM

82. phosphofructokinase (s7p) (arm)
   ATP + sedoheptulose 7-phosphate -> pmet_r_0887  (cytoplasm)
   Genes: A0A1G4M956_LACFM or A0A1G4MJ32_LACFM

83. phosphofructokinase (s7p) (No1)
   7.7809e-07 prot_A0A1G4M956 + pmet_r_0887 -> ADP + H+ + sedoheptulose 1,7-bisphosphate  (cytoplasm)
   Genes: A0A1G4M956_LACFM

84. sedoheptulose 1,7-bisphosphate D-glyceraldehyde-3-phosphate-lyase (No1)
   sedoheptulose 1,7-bisphosphate + 0.092593 prot_A0A1G4MFG0 -> D-erythrose 4-phosphate + dihydroxyacetone phosphate  (cytoplasm)
   Genes: A0A1G4MFG0_LACFM

85. phosphofructokinase (s7p) (No2)
   7.7809e-07 prot_A0A1G4MJ32 + pmet_r_0887 -> ADP + H+ + sedoheptulose 1,7-bisphosphate  (cytoplasm)
   Genes: A0A1G4MJ32_LACFM

86. phosphofructokinase (No2)
   pmet_r_0886 + 7.7809e-07 prot_A0A1G4MJ32 -> ADP + D-fructose 1,6-bisphosphate + H+  (cytoplasm)
   Genes: A0A1G4MJ32_LACFM

87. glucose-6-phosphate isomerase (reversible) (No1)
   D-fructose 6-phosphate + 4.2735e-07 prot_A0A1G4MIB5 -> D-glucose 6-phosphate  (cytoplasm)
   Genes: A0A1G4MIB5_LACFM

88. glucose-6-phosphate isomerase (No1)
   D-glucose 6-phosphate + 2.7778e-07 prot_A0A1G4MIB5 -> D-fructose 6-phosphate  (cytoplasm)
   Genes: A0A1G4MIB5_LACFM

89. phosphoglucomutase (No1)
   D-glucose 6-phosphate + 2.13101e-05 prot_A0A1G4ML24 -> D-glucose 1-phosphate  (cytoplasm)
   Genes: A0A1G4ML24_LACFM

90. phosphoglucomutase (reversible) (No1)
   D-glucose 1-phosphate + 1.7361 prot_A0A1G4ML24 -> D-glucose 6-phosphate  (cytoplasm)
   Genes: A0A1G4ML24_LACFM

91. phosphoglycerate mutase (reversible) (No2)
   5.2411e-07 prot_A0A1G4M6U4 + pmet_r_0893_REV -> 3-phosphonato-D-glycerate(3-)  (cytoplasm)
   Genes: A0A1G4M6U4_LACFM

92. acetyl-CoA synthetase nuclear (arm)
   acetate + ATP + coenzyme A -> pmet_r_0114  (nucleus)
   Genes: A0A1G4MJU6_LACFM or A0A1G4MCL2_LACFM

93. acetyl-CoA synthetase nuclear (No1)
   4.1708e-06 prot_A0A1G4MJU6 [cytoplasm] + pmet_r_0114 [nucleus] -> acetyl-CoA [nucleus] + AMP [nucleus] + diphosphate [nucleus]
   Genes: A0A1G4MJU6_LACFM

94. acetyl-CoA synthetase nuclear (No2)
   4.1708e-06 prot_A0A1G4MCL2 [cytoplasm] + pmet_r_0114 [nucleus] -> acetyl-CoA [nucleus] + AMP [nucleus] + diphosphate [nucleus]
   Genes: A0A1G4MCL2_LACFM

95. aldehyde dehydrogenase (2-phenylethanol, NAD) (arm)
   H+ + NADH + phenylacetaldehyde -> pmet_r_0169  (cytoplasm)
   Genes: A0A1G4M7H2_LACFM or A0A1G4MF63_LACFM or A0A1G4MBD6_LACFM or A0A1G4MBD6_LACFM or A0A1G4MBM3_LACFM

96. aldehyde dehydrogenase (2-phenylethanol, NAD) (No1)
   8.0515e-06 prot_A0A1G4M7H2 + pmet_r_0169 -> 2-phenylethanol + NAD  (cytoplasm)
   Genes: A0A1G4M7H2_LACFM

97. aldehyde dehydrogenase (2-phenylethanol, NAD) (No2)
   8.0515e-06 prot_A0A1G4MF63 + pmet_r_0169 -> 2-phenylethanol + NAD  (cytoplasm)
   Genes: A0A1G4MF63_LACFM

98. aldehyde dehydrogenase (2-phenylethanol, NAD) (No3)
   8.0515e-06 prot_A0A1G4MBD6 + pmet_r_0169 -> 2-phenylethanol + NAD  (cytoplasm)
   Genes: A0A1G4MBD6_LACFM

99. aldehyde dehydrogenase (2-phenylethanol, NAD) (No4)
   8.0515e-06 prot_A0A1G4MBM3 + pmet_r_0169 -> 2-phenylethanol + NAD  (cytoplasm)
   Genes: A0A1G4MBD6_LACFM

100. formaldehyde dehydrogenase (No1)
   formaldehyde + glutathione + NAD + 3.1458e-06 prot_A0A1G4M7H2 -> H+ + NADH + S-formylglutathione  (cytoplasm)
   Genes: A0A1G4M7H2_LACFM

101. glycine cleavage system (No1)
   L-glycine [mitochondrion] + NAD [mitochondrion] + THF [mitochondrion] + 3.0899e-07 prot_A0A1G4M885 [cytoplasm] + 3.0899e-07 prot_A0A1G4M992 [cytoplasm] + 3.0899e-07 prot_A0A1G4MCK6 [cytoplasm] + 3.0899e-07 prot_A0A1G4MCM7 [cytoplasm] -> 5,10-methylenetetrahydrofolate [mitochondrion] + ammonium [mitochondrion] + carbon dioxide [mitochondrion] + NADH [mitochondrion]
   Genes: A0A1G4MCK6_LACFM and A0A1G4MCM7_LACFM and A0A1G4M885_LACFM and A0A1G4M992_LACFM

102. hexokinase (D-fructose:ATP) (arm)
   ATP + D-fructose -> pmet_r_0533  (cytoplasm)
   Genes: A0A1G4M6F6_LACFM or A0A1G4MGK5_LACFM

103. hexokinase (D-fructose:ATP) (No1)
   pmet_r_0533 + 4.9781e-06 prot_A0A1G4M6F6 -> ADP + D-fructose 6-phosphate + H+  (cytoplasm)
   Genes: A0A1G4M6F6_LACFM

104. hexokinase (D-fructose:ATP) (No2)
   pmet_r_0533 + 4.9781e-06 prot_A0A1G4MGK5 -> ADP + D-fructose 6-phosphate + H+  (cytoplasm)
   Genes: A0A1G4MGK5_LACFM

105. hexokinase (D-glucose:ATP) (arm)
   ATP + D-glucose -> pmet_r_0534  (cytoplasm)
   Genes: A0A1G4M6F6_LACFM or A0A1G4MGT1_LACFM or A0A1G4MGK5_LACFM

106. hexokinase (D-glucose:ATP) (No1)
   4.9781e-06 prot_A0A1G4M6F6 + pmet_r_0534 -> ADP + D-glucose 6-phosphate + H+  (cytoplasm)
   Genes: A0A1G4M6F6_LACFM

107. hexokinase (D-glucose:ATP) (No2)
   pmet_r_0534 + 4.9781e-06 prot_A0A1G4MGT1 -> ADP + D-glucose 6-phosphate + H+  (cytoplasm)
   Genes: A0A1G4MGT1_LACFM

108. hexokinase (D-glucose:ATP) (No3)
   4.9781e-06 prot_A0A1G4MGK5 + pmet_r_0534 -> ADP + D-glucose 6-phosphate + H+  (cytoplasm)
   Genes: A0A1G4MGK5_LACFM

109. hexokinase (D-mannose:ATP) (arm)
   ATP + D-mannose -> pmet_r_0535  (cytoplasm)
   Genes: A0A1G4M6F6_LACFM or A0A1G4MGK5_LACFM

110. hexokinase (D-mannose:ATP) (No1)
   4.9781e-06 prot_A0A1G4M6F6 + pmet_r_0535 -> ADP + D-mannose 6-phosphate + H+  (cytoplasm)
   Genes: A0A1G4M6F6_LACFM

111. hexokinase (D-mannose:ATP) (No2)
   4.9781e-06 prot_A0A1G4MGK5 + pmet_r_0535 -> ADP + D-mannose 6-phosphate + H+  (cytoplasm)
   Genes: A0A1G4MGK5_LACFM

112. pyruvate dehydrogenase (No1)
   coenzyme A [mitochondrion] + NAD [mitochondrion] + pyruvate [mitochondrion] + 3.9739e-06 prot_A0A1G4M885 [cytoplasm] + 3.9739e-06 prot_A0A1G4M705 [cytoplasm] + 3.9739e-06 prot_A0A1G4M9M1 [cytoplasm] + 3.9739e-06 prot_A0A1G4ME52 [cytoplasm] + 3.9739e-06 prot_A0A1G4MKI1 [cytoplasm] -> acetyl-CoA [mitochondrion] + carbon dioxide [mitochondrion] + NADH [mitochondrion]
   Genes: A0A1G4M9M1_LACFM and A0A1G4MKI1_LACFM and A0A1G4M885_LACFM and A0A1G4M705_LACFM and A0A1G4ME52_LACFM

113. tetrahydrofolate aminomethyltransferase (No1)
   5,10-methenyl-THF [mitochondrion] + H2O [mitochondrion] + 3.0899e-07 prot_A0A1G4M885 [cytoplasm] + 3.0899e-07 prot_A0A1G4M992 [cytoplasm] + 3.0899e-07 prot_A0A1G4MCK6 [cytoplasm] + 3.0899e-07 prot_A0A1G4MCM7 [cytoplasm] -> 5-formyltetrahydrofolic acid [mitochondrion] + H+ [mitochondrion]
   Genes: A0A1G4MCK6_LACFM and A0A1G4MCM7_LACFM and A0A1G4M885_LACFM and A0A1G4M992_LACFM

114. UDPglucose 4-epimerase, EC 5.1.3.2, 5.1.3.3
   UDP-D-glucose -> UDP-D-galactose  (cytoplasm)
   Genes: A0A1G4ML49_LACFM

115. UDPglucose 4-epimerase (reversible), EC 5.1.3.2, 5.1.3.3
   UDP-D-galactose -> UDP-D-glucose  (cytoplasm)
   Genes: A0A1G4ML49_LACFM

116. glycine-cleavage complex (lipoamide) (No1)
   H+ [mitochondrion] + L-glycine [mitochondrion] + lipoamide [mitochondrion] + 4.2801e-07 prot_A0A1G4M885 [cytoplasm] + 4.2801e-07 prot_A0A1G4M992 [cytoplasm] + 4.2801e-07 prot_A0A1G4MCK6 [cytoplasm] + 4.2801e-07 prot_A0A1G4MCM7 [cytoplasm] -> carbon dioxide [mitochondrion] + S(8)-aminomethyldihydrolipoamide [mitochondrion]
   Genes: A0A1G4MCK6_LACFM and A0A1G4MCM7_LACFM and A0A1G4M885_LACFM and A0A1G4M992_LACFM

117. glycine-cleavage system (lipoamide) (No1)
   S(8)-aminomethyldihydrolipoamide [mitochondrion] + THF [mitochondrion] + 3.0899e-07 prot_A0A1G4M885 [cytoplasm] + 3.0899e-07 prot_A0A1G4M992 [cytoplasm] + 3.0899e-07 prot_A0A1G4MCK6 [cytoplasm] + 3.0899e-07 prot_A0A1G4MCM7 [cytoplasm] -> 5,10-methylenetetrahydrofolate [mitochondrion] + ammonium [mitochondrion] + dihydrolipoamide [mitochondrion]
   Genes: A0A1G4MCK6_LACFM and A0A1G4MCM7_LACFM and A0A1G4M885_LACFM and A0A1G4M992_LACFM

118. glycine-cleavage complex (lipoamide) (arm)
   dihydrolipoamide + NAD -> pmet_r_0505  (mitochondrion)
   Genes: (A0A1G4MCK6_LACFM and A0A1G4MCM7_LACFM and A0A1G4M885_LACFM and A0A1G4M992_LACFM) or (A0A1G4MJZ1_LACFM and A0A1G4M885_LACFM and A0A1G4ME35_LACFM)

119. glycine-cleavage complex (lipoamide) (No1)
   3.0899e-07 prot_A0A1G4M885 [cytoplasm] + 3.0899e-07 prot_A0A1G4M992 [cytoplasm] + 3.0899e-07 prot_A0A1G4MCK6 [cytoplasm] + 3.0899e-07 prot_A0A1G4MCM7 [cytoplasm] + pmet_r_0505 [mitochondrion] -> H+ [mitochondrion] + lipoamide [mitochondrion] + NADH [mitochondrion]
   Genes: A0A1G4MCK6_LACFM and A0A1G4MCM7_LACFM and A0A1G4M885_LACFM and A0A1G4M992_LACFM

120. oxoglutarate dehydrogenase (lipoamide) (No1)
   2-oxoglutarate [mitochondrion] + H+ [mitochondrion] + lipoamide [mitochondrion] + 4.2801e-07 prot_A0A1G4M885 [cytoplasm] + 4.2801e-07 prot_A0A1G4ME35 [cytoplasm] + 4.2801e-07 prot_A0A1G4MJZ1 [cytoplasm] -> carbon dioxide [mitochondrion] + S(8)-succinyldihydrolipoamide [mitochondrion]
   Genes: A0A1G4MJZ1_LACFM and A0A1G4M885_LACFM and A0A1G4ME35_LACFM

121. oxoglutarate dehydrogenase (dihydrolipoamide S-succinyltransferase) (No1)
   coenzyme A [mitochondrion] + S(8)-succinyldihydrolipoamide [mitochondrion] + 3.0899e-07 prot_A0A1G4M885 [cytoplasm] + 3.0899e-07 prot_A0A1G4ME35 [cytoplasm] + 3.0899e-07 prot_A0A1G4MJZ1 [cytoplasm] -> dihydrolipoamide [mitochondrion] + succinyl-CoA [mitochondrion]
   Genes: A0A1G4MJZ1_LACFM and A0A1G4M885_LACFM and A0A1G4ME35_LACFM

122. glycine-cleavage complex (lipoamide) (No2)
   3.0899e-07 prot_A0A1G4M885 [cytoplasm] + pmet_r_0505 [mitochondrion] + 3.0899e-07 prot_A0A1G4ME35 [cytoplasm] + 3.0899e-07 prot_A0A1G4MJZ1 [cytoplasm] -> H+ [mitochondrion] + lipoamide [mitochondrion] + NADH [mitochondrion]
   Genes: A0A1G4MJZ1_LACFM and A0A1G4M885_LACFM and A0A1G4ME35_LACFM

123. glycine-cleavage complex (lipoylprotein) (No1)
   H+ [mitochondrion] + L-glycine [mitochondrion] + lipoylprotein [mitochondrion] + 3.0899e-07 prot_A0A1G4M885 [cytoplasm] + 3.0899e-07 prot_A0A1G4M992 [cytoplasm] + 3.0899e-07 prot_A0A1G4MCK6 [cytoplasm] + 3.0899e-07 prot_A0A1G4MCM7 [cytoplasm] -> carbon dioxide [mitochondrion] + S(8)-aminomethyldihydrolipoylprotein [mitochondrion]
   Genes: A0A1G4MCK6_LACFM and A0A1G4MCM7_LACFM and A0A1G4M885_LACFM and A0A1G4M992_LACFM

124. glycine-cleavage complex (lipoylprotein) (No1)
   S(8)-aminomethyldihydrolipoylprotein [mitochondrion] + THF [mitochondrion] + 3.0899e-07 prot_A0A1G4M885 [cytoplasm] + 3.0899e-07 prot_A0A1G4M992 [cytoplasm] + 3.0899e-07 prot_A0A1G4MCK6 [cytoplasm] + 3.0899e-07 prot_A0A1G4MCM7 [cytoplasm] -> 5,10-methylenetetrahydrofolate [mitochondrion] + ammonium [mitochondrion] + dihydrolipoylprotein [mitochondrion]
   Genes: A0A1G4MCK6_LACFM and A0A1G4MCM7_LACFM and A0A1G4M885_LACFM and A0A1G4M992_LACFM

125. glycine-cleavage complex (lipoylprotein) (No1)
   dihydrolipoylprotein [mitochondrion] + NAD [mitochondrion] + 3.0899e-07 prot_A0A1G4M885 [cytoplasm] + 3.0899e-07 prot_A0A1G4M992 [cytoplasm] + 3.0899e-07 prot_A0A1G4MCK6 [cytoplasm] + 3.0899e-07 prot_A0A1G4MCM7 [cytoplasm] -> H+ [mitochondrion] + lipoylprotein [mitochondrion] + NADH [mitochondrion]
   Genes: A0A1G4MCK6_LACFM and A0A1G4MCM7_LACFM and A0A1G4M885_LACFM and A0A1G4M992_LACFM

126. phosphopentomutase (arm)
   alpha-D-ribose 1-phosphate(2-) -> pmet_r_0907  (cytoplasm)
   Genes: A0A1G4ML24_LACFM or A0A1G4MHQ5_LACFM

127. phosphopentomutase (No1)
   1.7361 prot_A0A1G4ML24 + pmet_r_0907 -> ribose-5-phosphate  (cytoplasm)
   Genes: A0A1G4ML24_LACFM

128. phosphopentomutase (reversible) (arm)
   ribose-5-phosphate -> pmet_r_0907_REV  (cytoplasm)
   Genes: A0A1G4ML24_LACFM or A0A1G4MHQ5_LACFM

129. phosphopentomutase (reversible) (No1)
   1.7361 prot_A0A1G4ML24 + pmet_r_0907_REV -> alpha-D-ribose 1-phosphate(2-)  (cytoplasm)
   Genes: A0A1G4ML24_LACFM

130. phosphopentomutase (reversible) (No2)
   1.7361 prot_A0A1G4MHQ5 + pmet_r_0907_REV -> alpha-D-ribose 1-phosphate(2-)  (cytoplasm)
   Genes: A0A1G4MHQ5_LACFM

131. phosphopentomutase (No2)
   pmet_r_0907 + 1.7361 prot_A0A1G4MHQ5 -> ribose-5-phosphate  (cytoplasm)
   Genes: A0A1G4MHQ5_LACFM

Genes: A0A1G4MB06_LACFM, A0A1G4MFR8_LACFM, A0A1G4MF63_LACFM, A0A1G4MBD6_LACFM, A0A1G4MBM3_LACFM, A0A1G4MI05_LACFM, A0A1G4MB31_LACFM, A0A1G4MCX3_LACFM, A0A1G4MEW5_LACFM, A0A1G4M7E2_LACFM, A0A1G4MDK2_LACFM, A0A1G4M9Y4_LACFM, A0A1G4MDP3_LACFM, A0A1G4MIB6_LACFM, A0A1G4M7Q9_LACFM, A0A1G4MC91_LACFM, A0A1G4MJD1_LACFM, A0A1G4MCE7_LACFM, A0A1G4MD88_LACFM, A0A1G4ME49_LACFM, A0A1G4ML49_LACFM, A0A1G4MHC8_LACFM, A0A1G4MJU6_LACFM, A0A1G4MCL2_LACFM, A0A1G4M7H2_LACFM, A0A1G4MFG0_LACFM, A0A1G4M6U4_LACFM, A0A1G4MIB5_LACFM, A0A1G4MA13_LACFM, A0A1G4MCK6_LACFM, A0A1G4MCM7_LACFM, A0A1G4M885_LACFM, A0A1G4M992_LACFM, A0A1G4MJZ1_LACFM, A0A1G4ME35_LACFM, A0A1G4M6F6_LACFM, A0A1G4MGK5_LACFM, A0A1G4MGT1_LACFM, A0A1G4M956_LACFM, A0A1G4MJ32_LACFM, A0A1G4ML24_LACFM, A0A1G4MFW4_LACFM, A0A1G4MDH0_LACFM, A0A1G4MHQ5_LACFM, A0A1G4M9M1_LACFM, A0A1G4MKI1_LACFM, A0A1G4M705_LACFM, A0A1G4ME52_LACFM, A0A1G4MCB7_LACFM, A0A1G4MCS9_LACFM